Bordetella holmesii F590

Carbohydrate-active enzymes of this genome, by CAZy family (locus or protein name [GenBank protein]).
Taxonomy ID: 35814
Lineage: cellular organisms; Bacteria; Pseudomonadati; Pseudomonadota; Betaproteobacteria; Burkholderiales; Alcaligenaceae; Bordetella
Glycoside Hydrolases (GH) in 12 proteins; GlycosylTransferases (GT) in 33 proteins; Carbohydrate Esterases (CE) in 1 proteins; Carbohydrate-Binding Modules (CBM) in 3 proteins

GH3
  FYA44_07325 (NagZ) [QGE90697.1]
GH23
  FYA44_17710 [QGE92761.1]
  FYA44_07615 [QGE90743.1]
GH23+CBM50+CBM50
  FYA44_03175 [QGE90055.1]
GH31
  FYA44_15070 [QGE91889.1]
GH102
  FYA44_01630 [QGE89790.1]
GH103
  FYA44_04940 [QGE90319.1]
  FYA44_05120 (MltB) [QGE90351.1]
GH105
  FYA44_01310 [QGE89738.1]
GHnc
  FYA44_15720 [QGE91986.1]
  FYA44_09560 (MltG) [QGE91038.1]
  FYA44_02020 [QGE89858.1]
GT2
  FYA44_05445 [QGE90404.1]
  FYA44_03265 [QGE90067.1]
  FYA44_13630 [QGE91665.1]
  FYA44_10370 (fragment) [QGE92617.1]
GT4
  FYA44_00475 (fragment) [QGE89603.1]
  FYA44_05435 [QGE90402.1]
  FYA44_18130 [QGE92390.1]
  FYA44_17785 [QGE92327.1]
  FYA44_12790 [QGE91537.1]
  FYA44_14260 [QGE91769.1]
  FYA44_05460 [QGE90407.1]
  FYA44_05450 [QGE90405.1]
  FYA44_14245 [QGE91767.1]
  FYA44_10345 [QGE91166.1]
  FYA44_01130 [QGE89713.1]
  FYA44_14240 [QGE91766.1]
GT9
  FYA44_05475 [QGE90410.1]
  FYA44_17965 (WaaC) [QGE92361.1]
GT19
  FYA44_09690 (LpxB) [QGE91059.1]
GT28
  FYA44_03605 (MurG) [QGE90115.1]
GT30
  FYA44_17960 [QGE92360.1]
GT51
  FYA44_02705 (MtgA) [QGE89979.1]
  FYA44_06195 (PbpC) [QGE90515.1]
  FYA44_00400 [QGE89590.1]
  FYA44_06510 [QGE90566.1]
GT104
  FYA44_15740 (EarP) [QGE91989.1]
GT107+GT107
  FYA44_15015 (fragment) [QGE92716.1]
GT119
  FYA44_01955 (RodA) [QGE89847.1]
  FYA44_03600 (FtsW) [QGE90114.1]
GT121
  FYA44_17990 [QGE92366.1]
  FYA44_13040 [QGE91579.1]
  FYA44_11555 (fragment) [QGE91361.1]
GTnc
  FYA44_11570 [QGE91362.1]
CE11
  FYA44_03635 [QGE90121.1]
CBM50
  FYA44_06820 [QGE90611.1]
  FYA44_10710 [QGE92624.1]